Organism: Oropetium thomaeum
Source: MapMan bin assignment (PLAZA 5.0)

Genes assigned to this bin (2):
- Ot_Chr4_g08350
- Ot_Chr7_gn37814

MapMan bin: Phytohormone action > abscisic acid > biosynthesis > neoxanthin cleavage protein
Identifier: 11.1.1.4
Parent bin: Phytohormone action > abscisic acid > biosynthesis
